Pathway: Alanine, aspartate and glutamate metabolism - Paraburkholderia phytofirmans PsJN
KEGG pathway bpy00250
Organism: Paraburkholderia phytofirmans PsJN (Prokaryotes > Bacteria > Betaproteobacteria > Paraburkholderia)
Genes are placed on KEGG's reference pathway by orthology. The organism may not use every step.
Class: Metabolism > Amino acid metabolism

GABA (gamma-Aminobutyrate) shunt (module M00027, partly present):
Step 1: L-Glutamate => 4-Aminobutanoate. Reaction R00261. No gene is listed for this step.
Step 2: 4-Aminobutanoate <=> Succinate semialdehyde. 4-Aminobutanoate + 2-Oxoglutarate <=> Succinate semialdehyde + L-Glutamate (R01648, EC 2.6.1.19). Catalysed by 4-aminobutyrate aminotransferase: Bphyt_4519.
Step 3: Succinate semialdehyde => Succinate. Succinate semialdehyde + NAD+ + H2O <=> Succinate + NADH + H+ (R00713, EC 1.2.1.16). Catalysed by succinate-semialdehyde dehydrogenase / glutarate-semialdehyde dehydrogenase: Bphyt_2203, Bphyt_4518, Bphyt_6109, Bphyt_6931. Alternatively: Succinate semialdehyde + NADP+ + H2O <=> Succinate + NADPH + H+ (R00714, EC 1.2.1.16, 1.2.1.79). Catalysed by succinate-semialdehyde dehydrogenase / glutarate-semialdehyde dehydrogenase: Bphyt_2203, Bphyt_4518, Bphyt_6109, Bphyt_6931.

Further reactions:
  L-Glutamate <=> Ammonia + 2-Oxoglutarate. L-Glutamate + NAD+ + H2O <=> 2-Oxoglutarate + Ammonia + NADH + H+ (R00243, EC 1.4.1.2, 1.4.1.3). Catalysed by glutamate dehydrogenase (NAD(P)+): Bphyt_3363; glutamate dehydrogenase: Bphyt_4527.
  L-Glutamate <=> Ammonia + 2-Oxoglutarate. L-Glutamate + NADP+ + H2O <=> 2-Oxoglutarate + Ammonia + NADPH + H+ (R00248, EC 1.4.1.13, 1.4.1.3). Catalysed by glutamate dehydrogenase (NAD(P)+): Bphyt_3363; glutamate synthase (NADPH) large chain: Bphyt_3591; glutamate synthase (NADPH) small chain: Bphyt_3590.
  L-Glutamine + 2-Oxoglutarate => L-Glutamate. 2 L-Glutamate + NADP+ <=> L-Glutamine + 2-Oxoglutarate + NADPH + H+ (R00114, EC 1.4.1.13). Catalysed by glutamate synthase (NADPH) large chain: Bphyt_3591; glutamate synthase (NADPH) small chain: Bphyt_3590.
  L-Glutamate => L-Glutamine. ATP + L-Glutamate + Ammonia <=> ADP + Orthophosphate + L-Glutamine (R00253, EC 6.3.1.2). Catalysed by glutamine synthetase: Bphyt_2006, Bphyt_2615, Bphyt_4666.
  L-Glutamine => Ammonia + L-Glutamate. L-Glutamine + H2O <=> L-Glutamate + Ammonia (R00256, EC 3.5.1.2, 3.5.1.38, 6.3.5.5). Catalysed by glutaminase: Bphyt_5532; carbamoyl-phosphate synthase large subunit: Bphyt_2867; carbamoyl-phosphate synthase small subunit: Bphyt_2868; glutamin-(asparagin-)ase: Bphyt_4228.
  L-Glutamine => Carbamoyl phosphate. 2 ATP + L-Glutamine + HCO3- + H2O <=> 2 ADP + Orthophosphate + L-Glutamate + Carbamoyl phosphate (R00575, EC 6.3.5.5). Catalysed by carbamoyl-phosphate synthase large subunit: Bphyt_2867; carbamoyl-phosphate synthase small subunit: Bphyt_2868.
  L-Glutamine => D-Glucosamine 6-phosphate. L-Glutamine + D-Fructose 6-phosphate <=> L-Glutamate + D-Glucosamine 6-phosphate (R00768, EC 2.6.1.16). Catalysed by glutamine---fructose-6-phosphate transaminase (isomerizing): Bphyt_0562, Bphyt_1501, Bphyt_3728, Bphyt_4716.
  L-Glutamine => 5-Phosphoribosylamine. 5-Phosphoribosylamine + Diphosphate + L-Glutamate <=> L-Glutamine + 5-Phospho-alpha-D-ribose 1-diphosphate + H2O (R01072, EC 2.4.2.14). Catalysed by amidophosphoribosyltransferase: Bphyt_6835.
  (S)-1-Pyrroline-5-carboxylate <=> L-Glutamate. (S)-1-Pyrroline-5-carboxylate + NAD+ + 2 H2O <=> L-Glutamate + NADH + H+ (R00707, EC 1.2.1.88). Catalysed by RHH-type transcriptional regulator, proline utilization regulon repressor / proline dehydrogenase / delta 1-pyrroline-5-carboxylate dehydrogenase: Bphyt_3887.
  (S)-1-Pyrroline-5-carboxylate <=> L-Glutamate. (S)-1-Pyrroline-5-carboxylate + NADP+ + 2 H2O <=> L-Glutamate + NADPH + H+ (R00708, EC 1.2.1.88). Catalysed by RHH-type transcriptional regulator, proline utilization regulon repressor / proline dehydrogenase / delta 1-pyrroline-5-carboxylate dehydrogenase: Bphyt_3887.
  L-Alanine <=> Pyruvate. L-Alanine + 2-Oxoglutarate <=> Pyruvate + L-Glutamate (R00258, EC 2.6.1.2). Catalysed by alanine-synthesizing transaminase: Bphyt_1805.
  Pyruvate => L-Alanine. L-Alanine + NAD+ + H2O <=> Pyruvate + Ammonia + NADH + H+ (R00396, EC 1.4.1.1). Catalysed by alanine dehydrogenase: Bphyt_5117, Bphyt_7155.
  L-Alanine => Pyruvate. L-Alanine + Glyoxylate <=> Pyruvate + Glycine (R00369, EC 2.6.1.44). Catalysed by alanine-glyoxylate transaminase / serine-glyoxylate transaminase / serine-pyruvate transaminase: Bphyt_0791, Bphyt_6959.
  L-Aspartate => Oxaloacetate. L-Aspartate + H2O + Oxygen <=> Oxaloacetate + Ammonia + Hydrogen peroxide (R00357, EC 1.4.3.16). Catalysed by L-aspartate oxidase: Bphyt_3151.
  L-Aspartate => L-Alanine. L-Aspartate <=> L-Alanine + CO2 (R00397, EC 4.1.1.12). Catalysed by aspartate 4-decarboxylase: Bphyt_0790.
  L-Asparagine => L-Aspartate. L-Asparagine + H2O <=> L-Aspartate + Ammonia (R00485, EC 3.5.1.1, 3.5.1.38). Catalysed by L-asparaginase: Bphyt_1778; glutamin-(asparagin-)ase: Bphyt_4228; L-asparaginase / beta-aspartyl-peptidase: Bphyt_3132.
  L-Aspartate <=> D-Aspartate (R00491, EC 5.1.1.13). Catalysed by aspartate racemase: Bphyt_4701, Bphyt_6736.
  L-Aspartate => N6-(1,2-Dicarboxyethyl)-AMP. GTP + IMP + L-Aspartate <=> GDP + Orthophosphate + N6-(1,2-Dicarboxyethyl)-AMP (R01135, EC 6.3.4.4). Catalysed by adenylosuccinate synthase: Bphyt_2530.
  N6-(1,2-Dicarboxyethyl)-AMP => Fumarate. N6-(1,2-Dicarboxyethyl)-AMP <=> Fumarate + AMP (R01083, EC 4.3.2.2). Catalysed by adenylosuccinate lyase: Bphyt_3366.
  L-Aspartate => N-Carbamoyl-L-aspartate. Carbamoyl phosphate + L-Aspartate <=> Orthophosphate + N-Carbamoyl-L-aspartate (R01397, EC 2.1.3.2). Catalysed by aspartate carbamoyltransferase catalytic subunit: Bphyt_0871, Bphyt_5900.
  L-Aspartate => N-(L-Arginino)succinate. ATP + L-Citrulline + L-Aspartate <=> AMP + Diphosphate + N-(L-Arginino)succinate (R01954, EC 6.3.4.5). Catalysed by argininosuccinate synthase: Bphyt_3206.
  N-(L-Arginino)succinate => Fumarate. N-(L-Arginino)succinate <=> Fumarate + L-Arginine (R01086, EC 4.3.2.1). Catalysed by argininosuccinate lyase: Bphyt_1065.

Compounds on the reference map, across all species:
Ammonia; Pyruvate; L-Glutamate; 2-Oxoglutarate; Oxaloacetate; L-Alanine; Succinate; L-Aspartate; L-Glutamine; Fumarate; L-Asparagine; Citrate; Carbamoyl phosphate; Succinate semialdehyde; 4-Aminobutanoate; D-Glucosamine 6-phosphate; D-Aspartate; N-Carbamoyl-L-aspartate; 2-Oxoglutaramate; N-Acetyl-L-aspartate; 2-Oxosuccinamate; 5-Phosphoribosylamine; N-(L-Arginino)succinate; N6-(1,2-Dicarboxyethyl)-AMP; (S)-1-Pyrroline-5-carboxylate; N-Acetylaspartylglutamate; beta-Citryl-L-glutamate; N-Acetylaspartylglutamylglutamate

Related pathways:
  Glycolysis / Gluconeogenesis; Citrate cycle (TCA cycle); Arginine biosynthesis; Purine metabolism; Pyrimidine metabolism; Glycine, serine and threonine metabolism; Monobactam biosynthesis; Lysine biosynthesis; Arginine and proline metabolism; Histidine metabolism; beta-Alanine metabolism; Cyanoamino acid metabolism; D-Amino acid metabolism; Glutathione metabolism; Amino sugar and nucleotide sugar metabolism; Pyruvate metabolism; Glyoxylate and dicarboxylate metabolism; Butanoate metabolism; C5-Branched dibasic acid metabolism; Nicotinate and nicotinamide metabolism; Pantothenate and CoA biosynthesis; Porphyrin metabolism; Nitrogen metabolism
